Methane metabolism - Ferruginibacter albus
KEGG pathway fei00680
Organism: Ferruginibacter albus (Prokaryotes > Bacteria > Bacteroidota > Ferruginibacter)
Projected from a reference pathway through KEGG orthologs, so not all of it need apply to this organism.
Class: Metabolism > Energy metabolism

Methane is metabolized principally by methanotrophs and methanogens in the global carbon cycle. Methanotrophs consume methane as the only source of carbon, while methanogens produce methane as a metabolic byproduct. Methylotrophs, which are microorganisms that can obtain energy for growth by oxidizing one-carbon compounds, such as methanol and methane, are situated between methanotrophs and methanogens. Methanogens can obtain energy for growth by converting a limited number of substrates to methane under anaerobic conditions. Three types of methanogenic pathways are known: CO2 to methane, methanol to methane, and acetate to methane. Methanogens use 2-mercaptoethanesulfonate (CoM; coenzyme M) as the terminal methyl carrier in methanogenesis and have four enzymes for CoM biosynthesis. Coenzyme B-Coenzyme M heterodisulfide reductase (Hdr), requiring for the final reaction steps of methanogenic pathway, is divided into two types: cytoplasmic HdrABC in most methanogens and membrane-bound HdrED in Methanosarcina species. In methanotrophs and methyltrophs methane is oxidized to form formaldehyde, which is at the diverging point for further oxidation to CO2 for energy source and assimilation for biosynthesis. There are three pathways that convert formaldehyde to C2 or C3 compounds: serine pathway, ribulose monophosphate pathway, and xylulose monophosphate pathway. The first two pathways are found in prokaryotes and the third is found in yeast. As a special case of methylotrophs, various amines can be used as carbon sources in trimethylamine metabolism.

Coenzyme M biosynthesis (module M00358, partly present)
1. Phosphoenolpyruvate => (2R)-O-Phospho-3-sulfolactate. (2R)-O-Phospho-3-sulfolactate <=> Sulfite + Phosphoenolpyruvate (R07476, EC 4.4.1.19). Catalysed by phosphosulfolactate synthase: K9M53_02595.
2. (2R)-O-Phospho-3-sulfolactate => (2R)-3-Sulfolactate. (2R)-O-Phospho-3-sulfolactate + H2O <=> (2R)-3-Sulfolactate + Orthophosphate (R05789, EC 3.1.3.71). Catalysed by 2-phosphosulfolactate phosphatase: K9M53_00130.
3. (2R)-3-Sulfolactate => 3-Sulfopyruvate. (2R)-3-Sulfolactate + NAD+ <=> 3-Sulfopyruvate + NADH + H+ (R07136, EC 1.1.1.337, 1.1.1.37). Catalysed by malate dehydrogenase: K9M53_09870; L-2-hydroxycarboxylate dehydrogenase (NAD+): K9M53_13855.
4. 3-Sulfopyruvate => Sulfoacetaldehyde. Reaction R05774. No gene is listed for this step.
5. Sulfoacetaldehyde => Coenzyme M. Reaction R09153. No gene is listed for this step.

Serine biosynthesis, glycerate-3P => serine (module M00020, partly present)
1. 3-Phospho-D-glycerate => 3-Phosphonooxypyruvate. 3-Phospho-D-glycerate + NAD+ <=> 3-Phosphonooxypyruvate + NADH + H+ (R01513, EC 1.1.1.95). Catalysed by D-3-phosphoglycerate dehydrogenase / 2-oxoglutarate reductase: serA (K9M53_08080), K9M53_14320.
2. 3-Phosphonooxypyruvate => O-Phospho-L-serine. O-Phospho-L-serine + 2-Oxoglutarate <=> 3-Phosphonooxypyruvate + L-Glutamate (R04173, EC 2.6.1.52). Catalysed by phosphoserine aminotransferase: serC (K9M53_00515).
3. O-Phospho-L-serine => L-Serine. Reaction R00582. No gene is listed for this step.

Formaldehyde assimilation, xylulose monophosphate pathway (module M00344, partly present)
1. Formaldehyde => Glycerone. Reaction R01440. No gene is listed for this step.
2. Glycerone => Glycerone phosphate. Reaction R01011. No gene is listed for this step.
3. Glycerone phosphate <=> D-Fructose 1,6-bisphosphate. D-Fructose 1,6-bisphosphate <=> Glycerone phosphate + D-Glyceraldehyde 3-phosphate (R01068, EC 4.1.2.13). Catalysed by fructose-bisphosphate aldolase, class II: fbaA (K9M53_06730).
4. D-Fructose 1,6-bisphosphate => D-Fructose 6-phosphate. D-Fructose 1,6-bisphosphate + H2O <=> D-Fructose 6-phosphate + Orthophosphate (R00762, EC 3.1.3.11). Catalysed by fructose-1,6-bisphosphatase I: fbp (K9M53_12355).

Further reactions
- Glycine => L-Serine. 5,10-Methylenetetrahydrofolate + Glycine + H2O <=> Tetrahydrofolate + L-Serine (R00945, EC 2.1.2.1). Catalysed by glycine hydroxymethyltransferase: K9M53_02510.
- 2-Phospho-D-glycerate <=> Phosphoenolpyruvate. 2-Phospho-D-glycerate <=> Phosphoenolpyruvate + H2O (R00658, EC 4.2.1.11). Catalysed by enolase 1/2/3: eno (K9M53_01495).
- Phosphoenolpyruvate => Oxaloacetate. Orthophosphate + Oxaloacetate <=> H2O + Phosphoenolpyruvate + CO2 (R00345, EC 4.1.1.31). Catalysed by phosphoenolpyruvate carboxylase: K9M53_04895.
- Oxaloacetate => (S)-Malate. (S)-Malate + NAD+ <=> Oxaloacetate + NADH + H+ (R00342, EC 1.1.1.37). Catalysed by malate dehydrogenase: K9M53_09870.
- Acetate <=> Acetyl-CoA. ATP + Acetate + CoA <=> AMP + Diphosphate + Acetyl-CoA (R00235, EC 6.2.1.1). Catalysed by acetyl-CoA synthetase: acs (K9M53_15105).
- D-Fructose 6-phosphate => D-Fructose 1,6-bisphosphate. ATP + D-Fructose 6-phosphate <=> ADP + D-Fructose 1,6-bisphosphate (R00756, EC 2.7.1.11). Catalysed by 6-phosphofructokinase 1: pfkA (K9M53_05585).
- L-Serine => 5,10-Methylenetetrahydromethanopterin. L-Serine + 5,6,7,8-Tetrahydromethanopterin <=> 5,10-Methylenetetrahydromethanopterin + Glycine + H2O (R09099, EC 2.1.2.1). Catalysed by glycine hydroxymethyltransferase: K9M53_02510.
- 2-Phospho-D-glycerate <=> 3-Phospho-D-glycerate (R01518, EC 5.4.2.12). Catalysed by 2,3-bisphosphoglycerate-independent phosphoglycerate mutase: gpmI (K9M53_14015).
